MapMan bin: RNA processing > RNA 3'-end processing > mRNA polyadenylation > Cleavage Stimulatory Factor (CstF) complex > component CstF50
Species: Pisum sativum
Database: MapMan bin assignment (PLAZA 5.0)
Identifier: 16.3.1.3.3
Parent bin: RNA processing > RNA 3'-end processing > mRNA polyadenylation > Cleavage Stimulatory Factor (CstF) complex

Genes assigned to this bin (1):
- Psat1g128360
